TCA cycle in Schleiferia thermophila str Yellowstone
Subsystem of EMBL GEMs Schleiferia thermophila str Yellowstone, a genome-scale metabolic model of Schleiferia thermophila str Yellowstone. It holds 4 reactions and 4 genes.
The model file names no subsystems; reactions are grouped by the subsystem or pathway that their identifiers have in BiGG, VMH, KEGG or MetaCyc, so a group may be only a fragment of its pathway.

1. 2-oxoglutarate synthase (rev), EC 1.2.7.3
   2-Oxoglutarate + CoA + H+ + Oxidized ferredoxin → CO2 + Succinyl-CoA + Reduced ferredoxin  (cytosol)

2. Pyruvate carboxylase, EC 6.4.1.1
   ATP + Bicarbonate + Pyruvate → ADP + H+ + Oxaloacetate + Phosphate  (cytosol)
   Genes: WP_037356031.1

3. Pyruvate dehydrogenase (dihydrolipoamide dehydrogenase) reversible, EC 1.8.1.4
   NAD+ + Dihydrolipoamide → H+ + NADH + Lipoamide  (cytosol)
   Genes: WP_037357813.1 or WP_037359381.1

4. Oxoglutarate dehydrogenase (lipoamide), EC 1.2.4.2
   2-Oxoglutarate + H+ + Lipoamide ⇌ CO2 + S Succinyldihydrolipoamide  (cytosol)
   Genes: WP_037360129.1

Genes: WP_037360129.1, WP_037356031.1, WP_037357813.1, WP_037359381.1